Organism: Streptomyces smaragdinus. Proteins placed by automatic annotation (unreviewed entries).

Sub-pathway: N-formimidoyl-L-glutamate from L-histidine
Step 1 of 3: histidine ammonia-lyase (EC 4.3.1.3). Genes: hutH_2 (SRB5_50430, A0A7K0CN09)
  L-histidine = trans-urocanate + NH4(+) [RHEA:21232]
Step 2 of 3: urocanate hydratase (EC 4.2.1.49). Genes: hutU (SRB5_68170, A0A7K0CT07)
  4-imidazolone-5-propanoate = trans-urocanate + H2O [RHEA:13101]
Step 3 of 3: imidazolonepropionase (EC 3.5.2.7). Genes: hutI_2 (SRB5_68140, A0A7K0CUG4)
  4-imidazolone-5-propanoate + H2O = N-formimidoyl-L-glutamate [RHEA:23660]

Pathway: L-histidine degradation into L-glutamate (amino-acid degradation) in Streptomyces smaragdinus.
